Organism: Gluconacetobacter aggeris. Proteins placed by automatic annotation (unreviewed entries).

Sub-pathway: glutathione from L-cysteine and L-glutamate
Step 2 of 2: glutathione synthase (EC 6.3.2.3). Genes: gshB (HLH36_05760, A0A7W4IRR1)
  gamma-L-glutamyl-L-cysteine + glycine + ATP = glutathione + ADP + phosphate + H(+) [RHEA:13557]

Pathway: glutathione biosynthesis (sulfur metabolism) in Gluconacetobacter aggeris.
